GDNF/RET signaling axis
Equus caballus pathway, WikiPathways WP4830
This pathway was inferred from Mus musculus pathway [WP4820_109222.gpml] with a 100.0% conversion rate.
Classified as: kidney cell; CAKUT; kidney disease; regulatory pathway

GDNF-RET signalling is at the core of the signalling network in kidney development. These signalling interactions between the metanephric mesenchyme and the nephric duct are crucial to ensure the induction of the ureter from the nephric duct.

How the pathway is wired (the order is not curated; it follows the arrows of the diagram):
1. (FOXC1, SOX11, FOXC2, ROBO2) -| GDNF
2. (IFT27, HSPB11 (IFT25)) stimulates GLI3
3. GLI3 -| GREM1
4. GREM1 -| BMP4
5. BMP4 -| RET
6. ROBO2 -> SLIT2
7. ROBO1 stimulates SLIT2 (PMID 29194579)
8. AGTR2 -| SPRY1
9. SPRY1 -| RET
10. FAT4 -| RET:GFRA1:GDNF complex
11. FAT4 binds RET
12. HNF1B stimulates GFRA1
13. HNF1B stimulates RET
14. HNF1B stimulates PAX2
15. PAX2 stimulates GATA3
16. GATA3 stimulates RET
17. (HOXC11, SIX2, HOXA11, EYA1, PAX2, SALL1, HOXD11) stimulates GDNF (PMID 15141091, 17785448)
18. GDNF binds RET (stimulated by GFRA1)
19. WT1 stimulates ALDH1A2 (PMID 32715478)
20. ALDH1A2 stimulates RET (PMID 10021334)
21. SOX17 -| CTNNB1 (PMID 20960469)
22. CTNNB1 -| GATA3 (PMID 19112489)
23. LHX1 -> LHX1

Members (31): ALDH1A2, ROBO1, HNF1B, HOXC11, SIX2, WT1, HOXA11, RET, GFRA1, SPRY1, FOXC1, SOX17, EYA1, SOX11, PAX2, SALL1, AGTR2, FOXC2, GDNF, GATA3, FAT4, ROBO2, GLI3, BMP4, IFT27, IFT25, LHX1, SLIT2, CTNNB1, GREM1, HOXD11

Diagram labels: Maintenance; Repulsion; Legend; Binding; Inhibition; GDNF/RET complex; Stimulation; Metanephric mesenchyme; Nephrogenic cord; Nephric duct
Notes on components:
- FAT4: Inhibits the complex by binding to RET and blocking complex formation.
Literature for components:
- EYA1: PMID 16971658, 9361030
- PAX2: PMID 16971658
- SALL1: PMID 16971658, 9425907
- CTNNB1: PMID 29357412
References:
- Mendelsohn C et al. (1999) Stromal cells mediate retinoid-dependent functions essential for renal development. Development. PMID 10021334
- Weber S et al. (2006) Prevalence of mutations in renal developmental genes in children with renal hypodysplasia: results of the ESCAPE study. J Am Soc Nephrol. PMID 16971658
- Gimelli S et al. (2010) Mutations in SOX17 are associated with congenital anomalies of the kidney and the urinary tract. Hum Mutat. PMID 20960469
- Ruf RG et al. (2004) SIX1 mutations cause branchio-oto-renal syndrome by disruption of EYA1-SIX1-DNA complexes. Proc Natl Acad Sci U S A. PMID 15141091
- Gong KQ et al. (2007) A Hox-Eya-Pax complex regulates early kidney developmental gene expression. Mol Cell Biol. PMID 17785448
- Grote D et al. (2008) Gata3 acts downstream of beta-catenin signaling to prevent ectopic metanephric kidney induction. PLoS Genet. PMID 19112489
- Weiss AC et al. (2020) Expansion of the renal capsular stroma, ureteric bud branching defects and cryptorchidism in mice with Wilms tumor 1 gene deletion in the stromal compartment of the developing kidney. J Pathol. PMID 32715478
- Boivin FJ et al. (2018) β-Catenin in stromal progenitors controls medullary stromal development. Am J Physiol Renal Physiol. PMID 29357412
- Kozlov VM et al. (2020) Duplex kidney formation: developmental mechanisms and genetic predisposition. F1000Res. PMID 32030122
- Rasmussen M et al. (2018) Targeted gene sequencing and whole-exome sequencing in autopsied fetuses with prenatally diagnosed kidney anomalies. Clin Genet. PMID 29194579
- Kohlhase J et al. (1998) Mutations in the SALL1 putative transcription factor gene cause Townes-Brocks syndrome. Nat Genet. PMID 9425907
- Abdelhak S et al. (1997) Clustering of mutations responsible for branchio-oto-renal (BOR) syndrome in the eyes absent homologous region (eyaHR) of EYA1. Hum Mol Genet. PMID 9361030